Organism: Roseobacter ponti. Proteins placed by automatic annotation (unreviewed entries).

Sub-pathway: D-ribose 5-phosphate from beta-D-ribopyranose
Step 2 of 2: ribokinase (EC 2.7.1.15). Genes: rbsK (G3256_02515, A0A858SMN9), rbsK (G3256_00440, A0A858SPG7), rbsK (G3256_02445, A0A858STA5)
  D-ribose + ATP = D-ribose 5-phosphate + ADP + H(+) [RHEA:13697]

Pathway: D-ribose degradation (carbohydrate metabolism) in Roseobacter ponti.
